# Taurine and hypotaurine metabolism - Methylocaldum marinum
KEGG pathway mmai00430
Organism: Methylocaldum marinum (Prokaryotes > Bacteria > other Gammaproteobacteria > Methylocaldum)
The steps and any description are KEGG's general ones. This genome's genes are matched to them by orthology.
Class: Metabolism > Metabolism of other amino acids

Reactions:
- Acetyl phosphate <=> Acetate. ATP + Acetate <=> ADP + Acetyl phosphate (R00315, EC 2.7.2.1). Catalysed by acetate kinase: sS8_2955.
- L-Glutamate => 2-Oxoglutarate. L-Glutamate + NAD+ + H2O <=> 2-Oxoglutarate + Ammonia + NADH + H+ (R00243, EC 1.4.1.2). Catalysed by glutamate dehydrogenase: sS8_2938.
- Taurine => 5-L-Glutamyl-taurine. (5-L-Glutamyl)-peptide + Taurine <=> Peptide + 5-L-Glutamyl-taurine (R01687, EC 2.3.2.2). Catalysed by gamma-glutamyltranspeptidase / glutathione hydrolase: sS8_2739.
- L-Alanine <=> Pyruvate. L-Alanine + NAD+ + H2O <=> Pyruvate + Ammonia + NADH + H+ (R00396, EC 1.4.1.1). Catalysed by alanine dehydrogenase: sS8_2669.
